Organism: Ostreococcus lucimarinus
Source: MapMan bin assignment (Mercator4 X4, Ensembl Plants 39)

Genes assigned to this bin (1):
- OSTLU_17608 (predicted protein)

MapMan bin: Vesicle trafficking > target membrane tethering > COG (Conserved-Oligomeric Golgi) complex > COG1 component
Identifier: 22.7.2.1
Parent bin: Vesicle trafficking > target membrane tethering > COG (Conserved-Oligomeric Golgi) complex
